Lipoic acid metabolism - Chenopodium album (lamb's quarters)
KEGG pathway calb00785
Organism: Chenopodium album (lamb's quarters)
Projected from a reference pathway through KEGG orthologs, so not all of it need apply to this organism.
Only part of this genome's gene assignments is listed here.
Class: Metabolism > Metabolism of cofactors and vitamins

Glycine cleavage system (module M00621, partly present)
Step 1: Glycine + Lipoylprotein => [Protein]-S8-aminomethyldihydrolipoyllysine + CO2. Reaction R03425.
Step 2: [Protein]-S8-aminomethyldihydrolipoyllysine + Tetrahydrofolate <=> Dihydrolipoylprotein + 5,10-Methylenetetrahydrofolate + Ammonia (R04125, EC 2.1.2.10). Catalysed by glycine cleavage system T protein (aminomethyltransferase): LOC145591130 (145591130), LOC145594929 (145594929), LOC145642445 (145642445).
Step 3: Dihydrolipoylprotein <=> Lipoylprotein. Dihydrolipoylprotein + NAD+ <=> Lipoylprotein + NADH + H+ (R03815, EC 1.8.1.4). Catalysed by dihydrolipoyl dehydrogenase: LOC145564534 (145564534), LOC145582990 (145582990), LOC145606847 (145606847), LOC145629983 (145629983), LOC145631963 (145631963).
Step 4: From the substrate of step 2: Glycine + Tetrahydrofolate => Ammonia + 5,10-Methylenetetrahydrofolate. Glycine + Tetrahydrofolate + NAD+ <=> 5,10-Methylenetetrahydrofolate + Ammonia + CO2 + NADH + H+ (R01221, EC 1.4.1.27). Catalysed by dihydrolipoyl dehydrogenase: LOC145564534, LOC145582990, LOC145606847, LOC145629983, LOC145631963; glycine cleavage system T protein (aminomethyltransferase): LOC145591130, LOC145594929, LOC145642445.

Further reactions
- Pyruvate + Thiamin diphosphate => 2-(alpha-Hydroxyethyl)thiamine diphosphate. Pyruvate + Thiamin diphosphate <=> 2-(alpha-Hydroxyethyl)thiamine diphosphate + CO2 (R00014, EC 1.2.4.1). Catalysed by pyruvate dehydrogenase E1 component subunit beta: LOC145567414 (145567414), LOC145581589 (145581589), LOC145585079 (145585079), LOC145597733 (145597733), LOC145600381 (145600381), LOC145601526 (145601526), LOC145611274 (145611274), LOC145613511 (145613511), LOC145629261 (145629261), LOC145636096 (145636096), LOC145636097 (145636097).
- 2-(alpha-Hydroxyethyl)thiamine diphosphate + Enzyme N6-(lipoyl)lysine <=> [Dihydrolipoyllysine-residue acetyltransferase] S-acetyldihydrolipoyllysine + Thiamin diphosphate (R03270, EC 1.2.4.1). Catalysed by pyruvate dehydrogenase E1 component subunit beta: LOC145567414, LOC145581589, LOC145585079, LOC145597733, LOC145600381, LOC145601526, LOC145611274, LOC145613511, LOC145629261, LOC145636096, LOC145636097.
- Enzyme N6-(dihydrolipoyl)lysine <=> Enzyme N6-(lipoyl)lysine. Enzyme N6-(dihydrolipoyl)lysine + NAD+ <=> Enzyme N6-(lipoyl)lysine + NADH + H+ (R07618, EC 1.8.1.4). Catalysed by dihydrolipoyl dehydrogenase: LOC145564534, LOC145582990, LOC145606847, LOC145629983, LOC145631963.
- 2-Oxoglutarate + Thiamin diphosphate => 3-Carboxy-1-hydroxypropyl-ThPP. 2-Oxoglutarate + Thiamin diphosphate <=> 3-Carboxy-1-hydroxypropyl-ThPP + CO2 (R00621, EC 1.2.4.2). Catalysed by 2-oxoglutarate dehydrogenase E1 component: LOC145558834 (145558834), LOC145560404 (145560404), LOC145562128 (145562128), LOC145589841 (145589841), LOC145600926 (145600926), LOC145619141 (145619141).
- 3-Carboxy-1-hydroxypropyl-ThPP + Enzyme N6-(lipoyl)lysine <=> [Dihydrolipoyllysine-residue succinyltransferase] S-succinyldihydrolipoyllysine + Thiamin diphosphate (R03316, EC 1.2.4.2). Catalysed by 2-oxoglutarate dehydrogenase E1 component: LOC145558834, LOC145560404, LOC145562128, LOC145589841, LOC145600926, LOC145619141.
- Links Thiamin diphosphate + 3-Methyl-2-oxobutanoic acid and 2-Methyl-1-hydroxypropyl-ThPP. 3-Methyl-2-oxobutanoic acid + Thiamin diphosphate <=> 2-Methyl-1-hydroxypropyl-ThPP + CO2 (R07599, EC 1.2.4.4). Catalysed by 2-oxoisovalerate dehydrogenase E1 component subunit alpha: LOC145562026 (145562026), LOC145562030 (145562030), LOC145585237 (145585237), LOC145600905 (145600905), LOC145614176 (145614176), LOC145638097 (145638097).
- Links 2-Methyl-1-hydroxypropyl-ThPP + Enzyme N6-(lipoyl)lysine and Thiamin diphosphate + [Dihydrolipoyllysine-residue (2-methylpropanoyl)transferase] S-(2-methylpropanoyl)dihydrolipoyllysine. 2-Methyl-1-hydroxypropyl-ThPP + Enzyme N6-(lipoyl)lysine <=> [Dihydrolipoyllysine-residue (2-methylpropanoyl)transferase] S-(2-methylpropanoyl)dihydrolipoyllysine + Thiamin diphosphate (R07600, EC 1.2.4.4). Catalysed by 2-oxoisovalerate dehydrogenase E1 component subunit alpha: LOC145562026, LOC145562030, LOC145585237, LOC145600905, LOC145614176, LOC145638097.
- Links Thiamin diphosphate + 4-Methyl-2-oxopentanoate and 3-Methyl-1-hydroxybutyl-ThPP. 4-Methyl-2-oxopentanoate + Thiamin diphosphate <=> 3-Methyl-1-hydroxybutyl-ThPP + CO2 (R07601, EC 1.2.4.4). Catalysed by 2-oxoisovalerate dehydrogenase E1 component subunit alpha: LOC145562026, LOC145562030, LOC145585237, LOC145600905, LOC145614176, LOC145638097.
- Links 3-Methyl-1-hydroxybutyl-ThPP + Enzyme N6-(lipoyl)lysine and Thiamin diphosphate + [Dihydrolipoyllysine-residue (2-methylpropanoyl)transferase] S-(3-methylbutanoyl)dihydrolipoyllysine. 3-Methyl-1-hydroxybutyl-ThPP + Enzyme N6-(lipoyl)lysine <=> [Dihydrolipoyllysine-residue (2-methylpropanoyl)transferase] S-(3-methylbutanoyl)dihydrolipoyllysine + Thiamin diphosphate (R07602, EC 1.2.4.4). Catalysed by 2-oxoisovalerate dehydrogenase E1 component subunit alpha: LOC145562026, LOC145562030, LOC145585237, LOC145600905, LOC145614176, LOC145638097.
- Links Thiamin diphosphate + (S)-3-Methyl-2-oxopentanoic acid and 2-Methyl-1-hydroxybutyl-ThPP. (S)-3-Methyl-2-oxopentanoic acid + Thiamin diphosphate <=> 2-Methyl-1-hydroxybutyl-ThPP + CO2 (R07603, EC 1.2.4.4). Catalysed by 2-oxoisovalerate dehydrogenase E1 component subunit alpha: LOC145562026, LOC145562030, LOC145585237, LOC145600905, LOC145614176, LOC145638097.
- Links 2-Methyl-1-hydroxybutyl-ThPP + Enzyme N6-(lipoyl)lysine and Thiamin diphosphate + [Dihydrolipoyllysine-residue (2-methylpropanoyl)transferase] S-(2-methylbutanoyl)dihydrolipoyllysine. 2-Methyl-1-hydroxybutyl-ThPP + Enzyme N6-(lipoyl)lysine <=> [Dihydrolipoyllysine-residue (2-methylpropanoyl)transferase] S-(2-methylbutanoyl)dihydrolipoyllysine + Thiamin diphosphate (R07604, EC 1.2.4.4). Catalysed by 2-oxoisovalerate dehydrogenase E1 component subunit alpha: LOC145562026, LOC145562030, LOC145585237, LOC145600905, LOC145614176, LOC145638097.
